One subsystem of Path2Models BMID000000141823, a genome-scale metabolic model of Uncinocarpus reesii (strain UAMH 1704): 18 reactions and 21 genes.
The model assigns no subsystems; reactions are grouped by the KEGG pathway of their KEGG reaction, so a group may be only a fragment of its pathway. Arrows are two-way because the pipeline did not curate directions.

reaction | equation | compartment | EC | gene rule | PMID
D-fructose-1,6-bisphosphate D-glyceraldehyde-3-phosphate-lyase (glycerone-phosphate-forming) | D-fructofuranose 1,6-bisphosphate(4-) <=> D-glyceraldehyde 3-phosphate + glycerone phosphate | intracellular | 4.1.2.13 | UREG_07417 | -
2-deoxy-D-ribose-5-phosphate acetaldehyde-lyase (D-glyceraldehyde-3-phosphate-forming) | D-glyceraldehyde 3-phosphate + acetaldehyde <=> 2-deoxy-D-ribofuranose 5-phosphate(2-) | intracellular | 4.1.2.4 | UREG_00504 | -
Sedoheptulose-7-phosphate:D-glyceraldehyde-3-phosphate glycolaldehyde transferase | sedoheptulose 7-phosphate(2-) + D-glyceraldehyde 3-phosphate <=> D-xylulose 5-phosphate(2-) + D-ribose 5-phosphate | intracellular | 2.2.1.1 | UREG_04579 | -
ATP:D-ribose-5-phosphate diphosphotransferase | H(+) + AMP + 5-phosphoribosyl diphosphate <=> ATP + D-ribose 5-phosphate | intracellular | 2.7.6.1 | UREG_05114 or UREG_06258 or UREG_07303 | -
D-ribose-5-phosphate aldose-ketose-isomerase | D-ribulose 5-phosphate(2-) <=> D-ribose 5-phosphate | intracellular | 5.3.1.20, 5.3.1.6 | UREG_02231 or UREG_04712 | -
D-Ribose 1,5-phosphomutase | alpha-D-ribose 1-phosphate(2-) <=> D-ribose 5-phosphate | intracellular | 5.4.2.2, 5.4.2.7 | UREG_06209 or UREG_07404 | -
D-Ribulose-5-phosphate 3-epimerase | D-xylulose 5-phosphate(2-) <=> D-ribulose 5-phosphate(2-) | intracellular | 5.1.3.1 | UREG_01334 | -
6-phospho-D-gluconate:NADP+ 2-oxidoreductase (decarboxylating) | CO(2) + D-ribulose 5-phosphate(2-) + NADPH <=> 6-phosphonatooxy-D-gluconate + NADP(+) | intracellular | 1.1.1.-, 1.1.1.44 | UREG_01088 or UREG_04836 | -
6-Phospho-D-glucono-1,5-lactone lactonohydrolase | H2O + 6-O-phosphono-D-glucono-1,5-lactone <=> H(+) + 6-phosphonatooxy-D-gluconate | intracellular | 3.1.1.31 | UREG_06688 | -
ATP:D-Gluconate 6-phosphotransferase | H(+) + 6-phosphonatooxy-D-gluconate + ADP <=> ATP + D-gluconate | intracellular | 2.7.1.12 | UREG_05356 | -
D-glucose-6-phosphate:NADP+ 1-oxidoreductase | H(+) + 6-O-phosphono-D-glucono-1,5-lactone + NADPH <=> NADP(+) + beta-D-glucose 6-phosphate(2-) | intracellular | 1.1.1.49 | UREG_07624 | -
alpha-D-Glucose 6-phosphate ketol-isomerase | alpha-D-glucose 6-phosphate(2-) <=> beta-D-glucose 6-phosphate(2-) | intracellular | 5.1.3.15, 5.3.1.9 | UREG_02168 or UREG_02486 | -
D-Fructose 6-phosphate:D-glyceraldehyde-3-phosphate glycolaldehyde transferase | D-xylulose 5-phosphate(2-) + D-erythrose 4-phosphate(2-) <=> D-glyceraldehyde 3-phosphate + beta-D-fructofuranose 6-phosphate(2-) | intracellular | 2.2.1.1 | UREG_04579 | -
sedoheptulose-7-phosphate:D-glyceraldehyde-3-phosphate glyceronetransferase | D-erythrose 4-phosphate(2-) + beta-D-fructofuranose 6-phosphate(2-) <=> sedoheptulose 7-phosphate(2-) + D-glyceraldehyde 3-phosphate | intracellular | 2.2.1.2 | UREG_03767 | -
ATP:D-fructose-6-phosphate 1-phosphotransferase | H(+) + D-fructofuranose 1,6-bisphosphate(4-) + ADP <=> ATP + beta-D-fructofuranose 6-phosphate(2-) | intracellular | 2.7.1.11 | UREG_02793 or UREG_05283 | -
D-Fructose-1,6-bisphosphate 1-phosphohydrolase | H2O + D-fructofuranose 1,6-bisphosphate(4-) <=> beta-D-fructofuranose 6-phosphate(2-) + phosphate | intracellular | 3.1.3.11 | UREG_05283 or UREG_02793 | -
alpha-D-Glucose 6-phosphate ketol-isomerase | beta-D-fructofuranose 6-phosphate(2-) <=> alpha-D-glucose 6-phosphate(2-) | intracellular | 5.3.1.9 | UREG_02168 | -
ADP:D-fructose-6-phosphate 1-phosphotransferase | H(+) + AMP + D-fructofuranose 1,6-bisphosphate(4-) <=> ADP + beta-D-fructofuranose 6-phosphate(2-) | intracellular | 2.7.1.146 | UREG_02793 or UREG_05283 | -

Genes: UREG_07417, UREG_02793, UREG_05283, UREG_02168, UREG_02486, UREG_00504, UREG_05114, UREG_06258, UREG_07303, UREG_04579, UREG_02231, UREG_04712, UREG_01334, UREG_01088, UREG_04836, UREG_06688, UREG_07624, UREG_05356, UREG_03767, UREG_06209, UREG_07404

Subsystem: Pentose phosphate pathway